# Cell cycle organisation > DNA replication > preinitiation > origin recognition complex > component ORC4

Organism: Oryza brachyantha
Source: MapMan bin assignment (PLAZA 5.0)

Genes assigned to this bin (1):
- LOC102722452 (origin of replication complex subunit 4)

Identifier: 13.2.1.1.4
Parent bin: Cell cycle organisation > DNA replication > preinitiation > origin recognition complex
